Organism: Sorghum bicolor
Source: MapMan bin assignment (PLAZA 5.0)

Genes assigned to this bin (1):
- LOC8076138 (ribosomal RNA small subunit methyltransferase)

MapMan bin: Protein biosynthesis > ribosome biogenesis > rRNA biosynthesis > post-transcriptional rRNA modification > methylation > rRNA adenosine dimethylase (DIM1A)
Identifier: 17.1.1.2.1.1
Parent bin: Protein biosynthesis > ribosome biogenesis > rRNA biosynthesis > post-transcriptional rRNA modification > methylation
